Organism: Triticum turgidum
Source: MapMan bin assignment (PLAZA 5.0)

Genes assigned to this bin (4):
TRITD2Av1G035080 TRITD4Av1G036150 TRITD4Bv1G134250 TRITD2Bv1G044270

MapMan bin: Solute transport > carrier-mediated transport > APC superfamily > aromatic amino acid transporter (HAAAP)
Identifier: 24.2.3.8
Parent bin: Solute transport > carrier-mediated transport > APC superfamily
